indole-3-acetate inactivation VIII

Organism: Linum usitatissimum
Source: FlaxCyc enzyme list, placed on PMN pathways by enzyme name (computationally predicted pathway/genome database)

Steps:
1. (indol-3-yl)acetate + L-phenylalanine + ATP => H+ + indole-3-acetyl-phenylalanine + AMP + diphosphate (EC 6.3; RXN-9084)
   enzyme: indole-3-acetyl-phenylalanine synthetase, encoded by LUS10014869.G, LUS10013887.G, LUS10010391.G, LUS10018510.G, LUS10003598.G, LUS10026600.G, LUS10014804.G, LUS10039723.G
2. (indol-3-yl)acetate + L-valine + ATP => H+ + indole-3-acetyl-valine + AMP + diphosphate (EC 6.3; RXN-9083)
   enzyme: indole-3-acetyl-valine synthetase, encoded by LUS10014869.G, LUS10013887.G, LUS10010391.G, LUS10018510.G, LUS10003598.G, LUS10026600.G, LUS10014804.G, LUS10039723.G
3. (indol-3-yl)acetate + L-glutamine + ATP => H+ + indole-3-acetyl-glutamine + AMP + diphosphate (EC 6.3; RXN-2948)
   enzyme: indole-3-acetyl-glutamine synthetase, encoded by LUS10018510.G, LUS10003598.G, LUS10014804.G, LUS10039723.G
   follows step 1
4. (indol-3-yl)acetate + L-glutamate + ATP => H+ + indole-3-acetyl-glutamate + AMP + diphosphate (EC 6.3; RXN-2947)
   enzyme: indole-3-acetyl-glutamate synthetase, encoded by LUS10014869.G, LUS10013887.G, LUS10010391.G, LUS10018510.G, LUS10003598.G, LUS10026600.G, LUS10014804.G, LUS10039723.G
   follows step 1, 2
5. (indol-3-yl)acetate + L-aspartate + ATP => H+ + indole-3-acetyl-L-aspartate + AMP + diphosphate (EC 6.3; RXN-2946)
   enzyme: indole-3-acetyl-aspartate synthetase, encoded by LUS10014869.G, LUS10013887.G, LUS10010391.G, LUS10018510.G, LUS10003598.G, LUS10026600.G, LUS10014804.G, LUS10039723.G
   follows step 1, 2, 3
6. (indol-3-yl)acetate + L-alanine + ATP => H+ + indole-3-acetyl-L-alanine + AMP + diphosphate (EC 6.3; RXN-2944)
   enzyme: indole-3-acetyl-alanine synthetase, encoded by LUS10018510.G, LUS10003598.G, LUS10014804.G, LUS10039723.G
   follows step 1, 2, 3, 4
7. (indol-3-yl)acetate + L-leucine + ATP => H+ + indole-3-acetyl-L-leucine + diphosphate + AMP (EC 6.3; RXN-2945)
   no enzyme is linked to this step in the database
   follows step 1, 2, 3, 4, 5

Genes (8): LUS10014869.G, LUS10013887.G, LUS10010391.G, LUS10018510.G, LUS10003598.G, LUS10026600.G, LUS10014804.G, LUS10039723.G

Identifier: PWY-6219
Synonyms: IAA-amino acid conjugate biosynthesis; indole-3-acetyl-amino acid conjugate biosynthesis; IAA-amide conjugate biosynthesis
Pathway class: Indole-3-acetate Inactivation
Evidence in the reference record: experimental
References: PMID 15659623

Summary (from the reference record of this pathway):
Indole-3-acetic acid (IAA), a prevalent form of auxin, is an important phytohormone that affects many aspects of plant development throughout the whole plant life cycle. IAA also plays a crucial role in allowing plants to respond to the biotic and abiotic stimuli they encounter [PMID 15749753]. IAA is subject to a number of biochemical modifications that regulate its activity and allow plants to fine tune their levels of active auxin [PMID 15749753]. IAA can be conjugated to a number of amino acids through the activity of enzymes with structural similarity to the firefly luciferase family of adenylate forming enzymes [PMID 15659623]. Some of these amino acid modifications can be reversed through the activity of amido hydrolases [PMID 7792259, 10072397], suggesting that some compounds, such as IAA-alanine and IAA-leucine, are storage forms of auxin that can be metabolized to contribute to the pool of free auxin [PMID 15659623]. Other IAA-amino acid conjugates, such as IAA-aspartate, are targeted for further breakdown ([PMID 9733548] (see indole-3-acetate degradation IV) and act as intermediates in IAA catabolic pathways. Given the importance of auxin homeostatic maintenance, the transcripts encoding several IAA-amido synthetases are up-regulated in response to applications of free auxin (rev in [PMID 15659623]). Together with an array of other IAA-based modification pathways (see superpathway of indole-3-acetate conjugate biosynthesis), IAA-amino acid conjugation appears to play a vital role in regulating the active levels of a potent phytohormone.
